Lipoic acid metabolism - Syngnathus scovelli (Gulf pipefish)
KEGG pathway sscv00785
Organism: Syngnathus scovelli (Gulf pipefish) (Eukaryotes > Animals > Fishes > other Teleostei)
The steps and any description are KEGG's general ones. This genome's genes are matched to them by orthology.
Class: Metabolism > Metabolism of cofactors and vitamins

## Pyruvate oxidation, pyruvate => acetyl-CoA (module M00307, complete in this genome)
(1) Pyruvate + Thiamin diphosphate => 2-(alpha-Hydroxyethyl)thiamine diphosphate. Pyruvate + Thiamin diphosphate <=> 2-(alpha-Hydroxyethyl)thiamine diphosphate + CO2 (R00014, EC 1.2.4.1). Catalysed by pyruvate dehydrogenase E1 component subunit alpha: pdha1b (125986139), pdha1a (125981826); pyruvate dehydrogenase E1 component subunit beta: pdhb (125976941).
(2) 2-(alpha-Hydroxyethyl)thiamine diphosphate + Enzyme N6-(lipoyl)lysine <=> [Dihydrolipoyllysine-residue acetyltransferase] S-acetyldihydrolipoyllysine + Thiamin diphosphate (R03270, EC 1.2.4.1). Catalysed by pyruvate dehydrogenase E1 component subunit alpha: pdha1b, pdha1a; pyruvate dehydrogenase E1 component subunit beta: pdhb.
(3) [Dihydrolipoyllysine-residue acetyltransferase] S-acetyldihydrolipoyllysine => Acetyl-CoA + Enzyme N6-(dihydrolipoyl)lysine. Acetyl-CoA + Enzyme N6-(dihydrolipoyl)lysine <=> CoA + [Dihydrolipoyllysine-residue acetyltransferase] S-acetyldihydrolipoyllysine (R02569, EC 2.3.1.12). Catalysed by pyruvate dehydrogenase E2 component (dihydrolipoyllysine-residue acetyltransferase): dlat (125982656).
- Alternative to steps 1-3: Pyruvate => Acetyl-CoA. Pyruvate + CoA + NAD+ <=> Acetyl-CoA + CO2 + NADH + H+ (R00209, EC 1.2.1.104). Catalysed by pyruvate dehydrogenase E1 component subunit alpha: pdha1b, pdha1a; pyruvate dehydrogenase E1 component subunit beta: pdhb; dihydrolipoyl dehydrogenase: dldh (125970287); pyruvate dehydrogenase E2 component (dihydrolipoyllysine-residue acetyltransferase): dlat.
(4) Enzyme N6-(dihydrolipoyl)lysine <=> Enzyme N6-(lipoyl)lysine. Enzyme N6-(dihydrolipoyl)lysine + NAD+ <=> Enzyme N6-(lipoyl)lysine + NADH + H+ (R07618, EC 1.8.1.4). Catalysed by dihydrolipoyl dehydrogenase: dldh.

## Glycine cleavage system (module M00621, complete in this genome)
(1) Glycine + Lipoylprotein <=> [Protein]-S8-aminomethyldihydrolipoyllysine + CO2 (R03425, EC 1.4.4.2). Catalysed by glycine cleavage system P protein (glycine dehydrogenase): gldc (125993980).
(2) [Protein]-S8-aminomethyldihydrolipoyllysine + Tetrahydrofolate <=> Dihydrolipoylprotein + 5,10-Methylenetetrahydrofolate + Ammonia (R04125, EC 2.1.2.10). Catalysed by glycine cleavage system T protein (aminomethyltransferase): amt (125988410).
(3) Dihydrolipoylprotein <=> Lipoylprotein. Dihydrolipoylprotein + NAD+ <=> Lipoylprotein + NADH + H+ (R03815, EC 1.8.1.4). Catalysed by dihydrolipoyl dehydrogenase: dldh.
(4) From the substrate of step 2: Glycine + Tetrahydrofolate => Ammonia + 5,10-Methylenetetrahydrofolate. Glycine + Tetrahydrofolate + NAD+ <=> 5,10-Methylenetetrahydrofolate + Ammonia + CO2 + NADH + H+ (R01221, EC 1.4.1.27). Catalysed by glycine cleavage system P protein (glycine dehydrogenase): gldc; dihydrolipoyl dehydrogenase: dldh; glycine cleavage system T protein (aminomethyltransferase): amt; glycine cleavage system H protein: gcshb (125966811), 125970213.

## Lipoic acid biosynthesis, animals and bacteria, octanoyl-ACP => dihydrolipoyl-H => dihydrolipoyl-E2 (module M00883, complete in this genome)
(1) Octanoyl-[acp] => [Glycine cleavage system H]-N6-octanoyl-L-lysine. Octanoyl-[acp] + Glycine cleavage system H <=> [Glycine cleavage system H]-N6-octanoyl-L-lysine + Acyl-carrier protein (R12428, EC 2.3.1.181). Catalysed by lipoyl(octanoyl) transferase 2: lipt2 (125972386).
(2) [Glycine cleavage system H]-N6-octanoyl-L-lysine => Dihydrolipoylprotein. [Glycine cleavage system H]-N6-octanoyl-L-lysine + [Fe-S] cluster scaffold protein carrying a [4Fe-4S]2+ cluster + 2 S-Adenosyl-L-methionine + 2 Reduced [2Fe-2S] ferredoxin + 8 H+ <=> Dihydrolipoylprotein + [Fe-S] cluster scaffold protein + 2 Hydrogen sulfide + 4 Fe2+ + 2 L-Methionine + 2 5'-Deoxyadenosine + 2 Oxidized [2Fe-2S] ferredoxin (R12424, EC 2.8.1.8). Catalysed by lipoyl synthase: lias (125968569).
(3) Dihydrolipoylprotein => Enzyme N6-(dihydrolipoyl)lysine. Dihydrolipoylprotein + Lipoyl-carrier protein E2 <=> Glycine cleavage system H + Enzyme N6-(dihydrolipoyl)lysine (R12432, EC 2.3.1.204). Catalysed by lipoyltransferase 1: lipt1 (125989429).

## Lipoic acid biosynthesis, plants and bacteria, octanoyl-ACP => dihydrolipoyl-E2/H (module M00881, partly present)
(1) Octanoyl-[acp] => [Lipoyl-carrier protein E2]-N6-octanoyl-L-lysine. Octanoyl-[acp] + Lipoyl-carrier protein E2 <=> [Lipoyl-carrier protein E2]-N6-octanoyl-L-lysine + Acyl-carrier protein (R12427, EC 2.3.1.181). Catalysed by lipoyltransferase 1: lipt1.
(2) [Lipoyl-carrier protein E2]-N6-octanoyl-L-lysine => Enzyme N6-(dihydrolipoyl)lysine. [Lipoyl-carrier protein E2]-N6-octanoyl-L-lysine + [Fe-S] cluster scaffold protein carrying a [4Fe-4S]2+ cluster + 2 S-Adenosyl-L-methionine + 2 Reduced [2Fe-2S] ferredoxin + 8 H+ <=> Enzyme N6-(dihydrolipoyl)lysine + [Fe-S] cluster scaffold protein + 2 Hydrogen sulfide + 4 Fe2+ + 2 L-Methionine + 2 5'-Deoxyadenosine + 2 Oxidized [2Fe-2S] ferredoxin (R12423, EC 2.8.1.8). Catalysed by lipoyl synthase: lias.
(3) From the substrate of step 1: Octanoyl-[acp] => [Glycine cleavage system H]-N6-octanoyl-L-lysine. Reaction R12428 (lipt2), as in step 1 of module M00883.
(4) [Glycine cleavage system H]-N6-octanoyl-L-lysine => Dihydrolipoylprotein. Reaction R12424 (lias), as in step 2 of module M00883.

## Further reactions
- Links Enzyme N6-(dihydrolipoyl)lysine + 2-Methylpropanoyl-CoA and [Dihydrolipoyllysine-residue (2-methylpropanoyl)transferase] S-(2-methylpropanoyl)dihydrolipoyllysine. 2-Methylpropanoyl-CoA + Enzyme N6-(dihydrolipoyl)lysine <=> CoA + [Dihydrolipoyllysine-residue (2-methylpropanoyl)transferase] S-(2-methylpropanoyl)dihydrolipoyllysine (R02662, EC 2.3.1.168). Catalysed by 2-oxoisovalerate dehydrogenase E2 component (dihydrolipoyl transacylase): dbt (125975350).
- Links Enzyme N6-(dihydrolipoyl)lysine + (S)-2-Methylbutanoyl-CoA and [Dihydrolipoyllysine-residue (2-methylpropanoyl)transferase] S-(2-methylbutanoyl)dihydrolipoyllysine. (S)-2-Methylbutanoyl-CoA + Enzyme N6-(dihydrolipoyl)lysine <=> CoA + [Dihydrolipoyllysine-residue (2-methylpropanoyl)transferase] S-(2-methylbutanoyl)dihydrolipoyllysine (R03174, EC 2.3.1.168). Catalysed by 2-oxoisovalerate dehydrogenase E2 component (dihydrolipoyl transacylase): dbt.
- Links Enzyme N6-(dihydrolipoyl)lysine + 3-Methylbutanoyl-CoA and [Dihydrolipoyllysine-residue (2-methylpropanoyl)transferase] S-(3-methylbutanoyl)dihydrolipoyllysine. 3-Methylbutanoyl-CoA + Enzyme N6-(dihydrolipoyl)lysine <=> CoA + [Dihydrolipoyllysine-residue (2-methylpropanoyl)transferase] S-(3-methylbutanoyl)dihydrolipoyllysine (R04097, EC 2.3.1.168). Catalysed by 2-oxoisovalerate dehydrogenase E2 component (dihydrolipoyl transacylase): dbt.
- 2-Oxoglutarate + Thiamin diphosphate => 3-Carboxy-1-hydroxypropyl-ThPP. 2-Oxoglutarate + Thiamin diphosphate <=> 3-Carboxy-1-hydroxypropyl-ThPP + CO2 (R00621, EC 1.2.4.2). Catalysed by 2-oxoglutarate dehydrogenase E1 component: ogdhl (125978822), 125993722.
- 3-Carboxy-1-hydroxypropyl-ThPP + Enzyme N6-(lipoyl)lysine <=> [Dihydrolipoyllysine-residue succinyltransferase] S-succinyldihydrolipoyllysine + Thiamin diphosphate (R03316, EC 1.2.4.2). Catalysed by 2-oxoglutarate dehydrogenase E1 component: ogdhl, 125993722.
- Links Thiamin diphosphate + 3-Methyl-2-oxobutanoic acid and 2-Methyl-1-hydroxypropyl-ThPP. 3-Methyl-2-oxobutanoic acid + Thiamin diphosphate <=> 2-Methyl-1-hydroxypropyl-ThPP + CO2 (R07599, EC 1.2.4.4). Catalysed by 2-oxoisovalerate dehydrogenase E1 component subunit alpha: bckdha (125972057); 2-oxoisovalerate dehydrogenase E1 component subunit beta: bckdhb (125974757).
- Links 2-Methyl-1-hydroxypropyl-ThPP + Enzyme N6-(lipoyl)lysine and Thiamin diphosphate + [Dihydrolipoyllysine-residue (2-methylpropanoyl)transferase] S-(2-methylpropanoyl)dihydrolipoyllysine. 2-Methyl-1-hydroxypropyl-ThPP + Enzyme N6-(lipoyl)lysine <=> [Dihydrolipoyllysine-residue (2-methylpropanoyl)transferase] S-(2-methylpropanoyl)dihydrolipoyllysine + Thiamin diphosphate (R07600, EC 1.2.4.4). Catalysed by 2-oxoisovalerate dehydrogenase E1 component subunit alpha: bckdha; 2-oxoisovalerate dehydrogenase E1 component subunit beta: bckdhb.
- Links Thiamin diphosphate + 4-Methyl-2-oxopentanoate and 3-Methyl-1-hydroxybutyl-ThPP. 4-Methyl-2-oxopentanoate + Thiamin diphosphate <=> 3-Methyl-1-hydroxybutyl-ThPP + CO2 (R07601, EC 1.2.4.4). Catalysed by 2-oxoisovalerate dehydrogenase E1 component subunit alpha: bckdha; 2-oxoisovalerate dehydrogenase E1 component subunit beta: bckdhb.
- Links 3-Methyl-1-hydroxybutyl-ThPP + Enzyme N6-(lipoyl)lysine and Thiamin diphosphate + [Dihydrolipoyllysine-residue (2-methylpropanoyl)transferase] S-(3-methylbutanoyl)dihydrolipoyllysine. 3-Methyl-1-hydroxybutyl-ThPP + Enzyme N6-(lipoyl)lysine <=> [Dihydrolipoyllysine-residue (2-methylpropanoyl)transferase] S-(3-methylbutanoyl)dihydrolipoyllysine + Thiamin diphosphate (R07602, EC 1.2.4.4). Catalysed by 2-oxoisovalerate dehydrogenase E1 component subunit alpha: bckdha; 2-oxoisovalerate dehydrogenase E1 component subunit beta: bckdhb.
- Links Thiamin diphosphate + (S)-3-Methyl-2-oxopentanoic acid and 2-Methyl-1-hydroxybutyl-ThPP. (S)-3-Methyl-2-oxopentanoic acid + Thiamin diphosphate <=> 2-Methyl-1-hydroxybutyl-ThPP + CO2 (R07603, EC 1.2.4.4). Catalysed by 2-oxoisovalerate dehydrogenase E1 component subunit alpha: bckdha; 2-oxoisovalerate dehydrogenase E1 component subunit beta: bckdhb.
- Links 2-Methyl-1-hydroxybutyl-ThPP + Enzyme N6-(lipoyl)lysine and Thiamin diphosphate + [Dihydrolipoyllysine-residue (2-methylpropanoyl)transferase] S-(2-methylbutanoyl)dihydrolipoyllysine. 2-Methyl-1-hydroxybutyl-ThPP + Enzyme N6-(lipoyl)lysine <=> [Dihydrolipoyllysine-residue (2-methylpropanoyl)transferase] S-(2-methylbutanoyl)dihydrolipoyllysine + Thiamin diphosphate (R07604, EC 1.2.4.4). Catalysed by 2-oxoisovalerate dehydrogenase E1 component subunit alpha: bckdha; 2-oxoisovalerate dehydrogenase E1 component subunit beta: bckdhb.
- Thiamin diphosphate + 2-Oxoadipate => 4-Carboxy-1-hydroxybutyryl-ThPP. 2-Oxoadipate + Thiamin diphosphate <=> 4-Carboxy-1-hydroxybutyryl-ThPP + CO2 (R13166, EC 1.2.4.-). Catalysed by 2-oxoadipate dehydrogenase E1 component: dhtkd1 (125970261).
- 4-Carboxy-1-hydroxybutyryl-ThPP + Enzyme N6-(lipoyl)lysine <=> [Dihydrolipoyllysine-residue succinyltransferase] S-glutaryldihydrolipoyllysine + Thiamin diphosphate (R13167, EC 1.2.4.-). Catalysed by 2-oxoadipate dehydrogenase E1 component: dhtkd1.
- [Dihydrolipoyllysine-residue succinyltransferase] S-glutaryldihydrolipoyllysine => Enzyme N6-(dihydrolipoyl)lysine + Glutaryl-CoA. Glutaryl-CoA + Enzyme N6-(dihydrolipoyl)lysine <=> CoA + [Dihydrolipoyllysine-residue succinyltransferase] S-glutaryldihydrolipoyllysine (R02571, EC 2.3.1.61). Catalysed by 2-oxoglutarate dehydrogenase E2 component (dihydrolipoamide succinyltransferase): dlst (125980812).
- [Dihydrolipoyllysine-residue succinyltransferase] S-succinyldihydrolipoyllysine => Succinyl-CoA + Enzyme N6-(dihydrolipoyl)lysine. Succinyl-CoA + Enzyme N6-(dihydrolipoyl)lysine <=> CoA + [Dihydrolipoyllysine-residue succinyltransferase] S-succinyldihydrolipoyllysine (R02570, EC 2.3.1.61). Catalysed by 2-oxoglutarate dehydrogenase E2 component (dihydrolipoamide succinyltransferase): dlst.
- Lipoyl-AMP => Enzyme N6-(lipoyl)lysine. Lipoyl-AMP + Lipoyl-carrier protein E2 <=> Enzyme N6-(lipoyl)lysine + AMP (R12450). Catalysed by lipoyltransferase 1: lipt1.

## Compounds on the reference map, across all species
CO2; Ammonia; Pyruvate; Acetyl-CoA; 2-Oxoglutarate; Glycine; Thiamin diphosphate; Succinyl-CoA; Tetrahydrofolate; 3-Methyl-2-oxobutanoic acid; 5,10-Methylenetetrahydrofolate; 4-Methyl-2-oxopentanoate; 2-Oxoadipate; Glutaryl-CoA; 2-Methylpropanoyl-CoA; (S)-3-Methyl-2-oxopentanoic acid; [Protein]-S8-aminomethyldihydrolipoyllysine; Octanoyl-CoA; Lipoylprotein; Dihydrolipoate; 3-Methylbutanoyl-CoA; Dihydrolipoylprotein; 2-(alpha-Hydroxyethyl)thiamine diphosphate; 3-Carboxy-1-hydroxypropyl-ThPP; Octanoyl-[acp]; [Dihydrolipoyllysine-residue succinyltransferase] S-glutaryldihydrolipoyllysine; Octanoic acid; Enzyme N6-(lipoyl)lysine; Enzyme N6-(dihydrolipoyl)lysine; 3-Methyl-1-hydroxybutyl-ThPP; [Dihydrolipoyllysine-residue (2-methylpropanoyl)transferase] S-(3-methylbutanoyl)dihydrolipoyllysine; 2-Methyl-1-hydroxypropyl-ThPP; [Dihydrolipoyllysine-residue (2-methylpropanoyl)transferase] S-(2-methylpropanoyl)dihydrolipoyllysine; 2-Methyl-1-hydroxybutyl-ThPP; [Dihydrolipoyllysine-residue (2-methylpropanoyl)transferase] S-(2-methylbutanoyl)dihydrolipoyllysine; (S)-2-Methylbutanoyl-CoA; Lipoyl-AMP; (R)-Lipoate; [Dihydrolipoyllysine-residue succinyltransferase] S-succinyldihydrolipoyllysine; [Dihydrolipoyllysine-residue acetyltransferase] S-acetyldihydrolipoyllysine; [Glycine cleavage system H]-N6-octanoyl-L-lysine; [Lipoyl-carrier protein E2]-N6-octanoyl-L-lysine; Dihydrolipoyl-AMP; 4-Carboxy-1-hydroxybutyryl-ThPP

## Modules complete in this genome
- Glycine cleavage system (M00621)
- Pyruvate oxidation, pyruvate => acetyl-CoA (M00307)
- Lipoic acid biosynthesis, eukaryotes, octanoyl-ACP => dihydrolipoyl-H (M00882)
- Lipoic acid biosynthesis, animals and bacteria, octanoyl-ACP => dihydrolipoyl-H => dihydrolipoyl-E2 (M00883)

## Related pathways
- Citrate cycle (TCA cycle); Fatty acid biosynthesis; Glycine, serine and threonine metabolism; Valine, leucine and isoleucine degradation; Lysine degradation; Pyruvate metabolism
